Lipoprotein biosynthesis (diacylglyceryl transfer) in Pseudodesulfovibrio senegalensis

Class: Protein modification. Proteins placed by automatic annotation (unreviewed entries).

Member: phosphatidylglycerol--prolipoprotein diacylglyceryl transferase (EC 2.5.1.145). Genes: lgt (F8A88_11810, A0A6N6N159), lgt (F8A88_11065, A0A6N6N237)
  L-cysteinyl-[prolipoprotein] + a 1,2-diacyl-sn-glycero-3-phospho-(1'-sn-glycerol) = an S-1,2-diacyl-sn-glyceryl-L-cysteinyl-[prolipoprotein] + sn-glycerol 1-phosphate + H(+) [RHEA:56712]
